Nucleotide-sugar metabolism in Lactococcus garvieae Lg2

Class: Carbohydrate metabolism. Proteins placed by automatic annotation (unreviewed entries).

Member: UTP--glucose-1-phosphate uridylyltransferase (EC 2.7.7.9). Genes: LCGL_1352 (F9VER1)
  alpha-D-glucose 1-phosphate + UTP + H(+) = UDP-alpha-D-glucose + diphosphate [RHEA:19889]
